Organism: Mus musculus (translated from human by orthology)
Evidence: text mining, prediction, high-throughput screens or automatic expansion of pathway diagrams; not curated as such by hand

Text-mined or predicted regulation:
- Prkdc (DNA-dependent protein kinase catalytic subunit) acts on [this gene product] [NetworKIN; PMID 17570479]
- Myod1 (Myoblast determination protein 1) represses transcription of [this gene product] [ExTRI, GEREDB; PMID 10934019, 11934152, 1330322, 15367664, 22954963, 9776086]
- [this gene product] ([this gene product]) induces transcription of [this gene product] [ExTRI; PMID 11073992, 1341049, 21159776, 24036067]
- Meox2 (Homeobox protein MOX-2) induces transcription of [this gene product] [ExTRI, GEREDB; PMID 17301086, 19757389]
- Gli3 (Transcription activator GLI3) represses transcription of [this gene product] [ExTRI, GEREDB; PMID 15604102]
- Myf6 (Myogenic factor 6) induces transcription of [this gene product] [ExTRI; PMID 7852366]
- Myog (Myogenin) induces transcription of [this gene product] [ExTRI; PMID 10934019]
- Pitx2 (Pituitary homeobox 2) induces transcription of [this gene product] [ExTRI; PMID 21035439]
- Spi1 (Transcription factor PU.1) induces transcription of [this gene product] [ExTRI; PMID 24482229]
- Transcription factors without a cited paper, each regulates transcription of [this gene product]: Ep300 [ENCODE-distal]; Sox2 [PAZAR, DoRothEA confidence D]
- Phosphorylation at Ser133 by Prkdc [KEA; PMID 17570479]

Target: Myf5
Identifier: P24699
Protein name: Myogenic factor 5